Pathway: Teichoic acid biosynthesis - Brachybacterium faecium
KEGG pathway bfa00552
Organism: Brachybacterium faecium (Prokaryotes > Bacteria > Actinomycetota > Brachybacterium)
Derived from the reference map by orthology, which does not show that the pathway is active here.
Class: Metabolism > Glycan biosynthesis and metabolism

Reactions:
* di-trans,poly-cis-Undecaprenyl diphosphate => di-trans,poly-cis-Undecaprenyl phosphate. di-trans,poly-cis-Undecaprenyl diphosphate + H2O <=> di-trans,poly-cis-Undecaprenyl phosphate + Orthophosphate (R05627, EC 3.6.1.27). Catalysed by undecaprenyl-diphosphatase: Bfae_16250.
* UDP-N-acetyl-D-glucosamine + di-trans,poly-cis-Undecaprenyl phosphate => N-Acetyl-alpha-D-glucosaminyl-diphospho-ditrans,octacis-undecaprenol. UDP-N-acetyl-D-glucosamine + di-trans,poly-cis-Undecaprenyl phosphate <=> N-Acetyl-alpha-D-glucosaminyl-diphospho-ditrans,octacis-undecaprenol + UMP (R12859, EC 2.7.8.33). Catalysed by UDP-GlcNAc:undecaprenyl-phosphate/decaprenyl-phosphate GlcNAc-1-phosphate transferase: Bfae_19210.
* CDP-glycerol + 4-O-[(2R)-1-Glycerophospho]-N-acetyl-beta-D-mannosaminyl-(1->4)-N-acetyl-alpha-D-glucosaminyl-diphospho-ditrans,octacis-undecaprenol => PolyGroP-WTA. n CDP-glycerol + 4-O-[(2R)-1-Glycerophospho]-N-acetyl-beta-D-mannosaminyl-(1->4)-N-acetyl-alpha-D-glucosaminyl-diphospho-ditrans,octacis-undecaprenol <=> n CMP + PolyGroP-WTA (R12861, EC 2.7.8.12). Catalysed by CDP-glycerol glycerophosphotransferase: Bfae_27860, Bfae_27880, Bfae_27900.
* (GlcNAc)1 (Gro)2 (ManNAc)1 (Rib-ol)1 (*)1 (P)3 (PP-Und)1 + UDP-N-acetyl-D-glucosamine => beta-O-GlcNAcylated WTA. n UDP-N-acetyl-D-glucosamine + G13173 <=> n UDP + beta-O-GlcNAcylated WTA (R12872, EC 2.4.1.355). Catalysed by poly(ribitol-phosphate) beta-N-acetylglucosaminyltransferase: Bfae_26480, Bfae_26500.
* UDP-D-glucose + 1,2-Diacyl-sn-glycerol => alpha-Glc-DAG. UDP-D-glucose + 1,2-Diacyl-sn-glycerol <=> UDP + alpha-Glc-DAG (R12902, EC 2.4.1.337). Catalysed by 1,2-diacylglycerol 3-alpha-glucosyltransferase: Bfae_12220.

Other genes on the map:
* Bfae_09180: cell envelope-related function transcriptional attenuator common domain [K01005; EC 2.7.8.-]
* Bfae_09330: cell envelope-related function transcriptional attenuator common domain [K01005; EC 2.7.8.-]
